Organism: Brachybacterium nesterenkovii. Proteins placed by automatic annotation (unreviewed entries).

Sub-pathway: 2-amino-4-hydroxy-6-hydroxymethyl-7,8-dihydropteridine diphosphate from 7,8-dihydroneopterin triphosphate
Step 4 of 4: 2-amino-4-hydroxy-6-hydroxymethyldihydropteridine diphosphokinase (EC 2.7.6.3); dihydroneopterin aldolase (EC 4.1.2.25). Genes: FM110_07480 (A0A1X6X144)
  6-hydroxymethyl-7,8-dihydropterin + ATP = (7,8-dihydropterin-6-yl)methyl diphosphate + AMP + H(+) [RHEA:11412]
  7,8-dihydroneopterin = 6-hydroxymethyl-7,8-dihydropterin + glycolaldehyde [RHEA:10540]

Sub-pathway: 7,8-dihydrofolate from 2-amino-4-hydroxy-6-hydroxymethyl-7,8-dihydropteridine diphosphate and 4-aminobenzoate
Step 1 of 2: dihydropteroate synthase (EC 2.5.1.15). Genes: FM110_07475 (A0A1X6X0R2)
  (7,8-dihydropterin-6-yl)methyl diphosphate + 4-aminobenzoate = 7,8-dihydropteroate + diphosphate [RHEA:19949]

Pathway: tetrahydrofolate biosynthesis (cofactor biosynthesis) in Brachybacterium nesterenkovii.
